One subsystem of EMBL GEMs Desulfospira joergensenii DSM 10085, a genome-scale metabolic model of Desulfospira joergensenii DSM 10085: 8 reactions and 7 genes.
The model file names no subsystems; reactions are grouped by the subsystem or pathway that their identifiers have in BiGG, VMH, KEGG or MetaCyc, so a group may be only a fragment of its pathway.

- Allantoin + H2O => Allantoate + H+ in the cytosol. Allantoinase (EC 3.5.2.5), encoded by WP_022666665.1.
- CO2 + 5,10-Methylenetetrahydrofolate + Nicotinamide adenine dinucleotide - reduced + Ammonium => Glycine + Nicotinamide adenine dinucleotide + 5,6,7,8-Tetrahydrofolate in the cytosol. GLYCL 2 (EC 2.1.2.10), encoded by WP_022667645.1.
- Menaquinol 8 [cytosol] + Nitrate [periplasm] => Menaquinone 8 [cytosol] + H2O [periplasm] + Nitrite [periplasm]. Nitrate reductase (Menaquinol-8) (periplasm) (EC 1.7.99.4), no gene assigned.
- Nicotinamide adenine dinucleotide - reduced + 2 Nitric oxide + 2 O2 => H+ + Nicotinamide adenine dinucleotide + 2 Nitrate in the cytosol. Nitric oxide dioxygenase (EC 1.14.12.17), encoded by WP_022666631.1.
- Nicotinamide adenine dinucleotide phosphate - reduced + 2 Nitric oxide + 2 O2 => H+ + Nicotinamide adenine dinucleotide phosphate + 2 Nitrate in the cytosol. Nitric oxide dioxygenase (EC 1.14.12.17), encoded by WP_022666631.1.
- 2 H+ + 2 Nitric oxide + 2 Rubredoxin reduced => H2O + Nitrous oxide + 2 Rubredoxin oxidized in the cytosol. Nitric oxide reductase (rubredoxin), encoded by (WP_022663938.1 and WP_022669218.1) or (WP_022669218.1 and WP_084681311.1).
- H+ + Nitrous oxide + Nicotinamide adenine dinucleotide - reduced => H2O + Nicotinamide adenine dinucleotide + Nitrogen in the cytosol. Nitrous oxide reductase (nadh) (EC 1.7.99.6), encoded by WP_022667000.1.
- Oxalureate + Phosphate => Carbamoyl phosphate + Oxamate in the cytosol. Oxamate transcarbamoylase (EC 2.1.3.5), no gene assigned.

Genes: WP_022666665.1, WP_022667645.1, WP_022667000.1, WP_022666631.1, WP_022663938.1, WP_022669218.1, WP_084681311.1

Subsystem: Nitrogen metabolism